One subsystem of EMBL GEMs Thermus thermophilus HB8, a genome-scale metabolic model of Thermus thermophilus HB8: 50 reactions and 23 genes.
The model file names no subsystems; reactions are grouped by the subsystem or pathway that their identifiers have in BiGG, VMH, KEGG or MetaCyc, so a group may be only a fragment of its pathway.

1. Acetyl-CoA acyltransferase (hexadecanoyl-CoA), (r)
   3-Oxooctadecanoyl-CoA + CoA <-> Acetyl-CoA + Palmitoyl-CoA (n-C16:0CoA)  (cytosol)
   Genes: YP_143956.1

2. Acetyl-CoA C-acetyltransferase, EC 2.3.1.9
   2 Acetyl-CoA <-> Acetoacetyl-CoA + CoA  (cytosol)
   Genes: YP_143825.1 or YP_144157.1 or YP_144253.1

3. 3-hydroxyacyl-CoA dehydrogenase (acetoacetyl-CoA), EC 1.1.1.35
   Acetoacetyl-CoA + H+ + NADH <-> (S)-3-Hydroxybutanoyl-CoA + NAD+  (cytosol)
   Genes: YP_144528.1

4. 3-hydroxyacyl-CoA dehydratase (3-hydroxybutanoyl-CoA), EC 4.2.1.55
   (S)-3-Hydroxybutanoyl-CoA <-> Crotonoyl-CoA + H2O  (cytosol)
   Genes: YP_143484.1 or YP_143556.1 or YP_143816.1 or YP_144700.1

5. Acyl-CoA dehydrogenase (butanoyl-CoA), EC 1.3.99.3
   Butanoyl-CoA + FAD <-> Crotonoyl-CoA + FADH2  (cytosol)
   Genes: YP_144410.1 or YP_145182.1 or YP_145355.1

6. 3-hydroxyacyl-CoA dehydrogenase (acetoacetyl-CoA), EC 1.1.1.35
   (S)-3-Hydroxybutanoyl-CoA + NAD+ -> Acetoacetyl-CoA + H+ + NADH  (cytosol)
   Genes: YP_143957.1

7. 3-ketoacyl-CoA thiolase, EC 2.3.1.9
   Acetoacetyl-CoA + CoA -> 2 Acetyl-CoA  (cytosol)
   Genes: YP_143956.1

8. Acetyl-CoA C-acyltransferase (butanoyl-CoA) (r), EC 2.3.1.9
   Acetyl-CoA + Butanoyl-CoA <-> 3-Oxohexanoyl-CoA + CoA  (cytosol)
   Genes: YP_144157.1

9. 3-hydroxyacyl-CoA dehydrogenase (3-oxohexanoyl-CoA), EC 1.1.1.35
   3-Oxohexanoyl-CoA + H+ + NADH <-> (S)-3-Hydroxyhexanoyl-CoA + NAD+  (cytosol)
   Genes: YP_144156.1 or YP_144528.1

10. 3-hydroxyacyl-CoA dehydratase (3-hydroxyhexanoyl-CoA), EC 4.2.1.74
   (S)-3-Hydroxyhexanoyl-CoA <-> H2O + Trans-Hex-2-enoyl-CoA  (cytosol)
   Genes: YP_143556.1 or YP_143816.1 or YP_144700.1

11. Acyl-CoA dehydrogenase (hexanoyl-CoA), EC 1.3.99.3
   FAD + Hexanoyl-CoA (n-C6:0CoA) <-> FADH2 + Trans-Hex-2-enoyl-CoA  (cytosol)
   Genes: YP_144410.1 or YP_145182.1 or YP_145355.1

12. 3-hydroxyacyl-CoA dehydrogenase (3-oxohexanoyl-CoA), EC 1.1.1.35
   (S)-3-Hydroxyhexanoyl-CoA + NAD+ -> 3-Oxohexanoyl-CoA + H+ + NADH  (cytosol)
   Genes: YP_143957.1

13. Acetyl-CoA C-acyltransferase (hexanoyl-CoA) (r), EC 2.3.1.9
   Acetyl-CoA + Hexanoyl-CoA (n-C6:0CoA) <-> 3-Oxooctanoyl-CoA + CoA  (cytosol)
   Genes: YP_144157.1

14. 3-hydroxyacyl-CoA dehydrogenase (3-oxooctanoyl-CoA), EC 1.1.1.35
   3-Oxooctanoyl-CoA + H+ + NADH <-> (S)-3-Hydroxyoctanoyl-CoA + NAD+  (cytosol)
   Genes: YP_144156.1 or YP_144528.1

15. 3-hydroxyacyl-CoA dehydratase (3-hydroxyoctanoyl-CoA), EC 4.2.1.74
   (S)-3-Hydroxyoctanoyl-CoA <-> H2O + Trans-Oct-2-enoyl-CoA  (cytosol)
   Genes: YP_143556.1 or YP_143816.1 or YP_144700.1

16. Acyl-CoA dehydrogenase (octanoyl-CoA), EC 1.3.99.3
   FAD + Octanoyl-CoA (n-C8:0CoA) <-> FADH2 + Trans-Oct-2-enoyl-CoA  (cytosol)
   Genes: YP_144410.1 or YP_145355.1

17. 3-hydroxyacyl-CoA dehydrogenase (3-oxooctanoyl-CoA), EC 1.1.1.35
   (S)-3-Hydroxyoctanoyl-CoA + NAD+ -> 3-Oxooctanoyl-CoA + H+ + NADH  (cytosol)
   Genes: YP_143957.1

18. Acetyl-CoA C-acyltransferase (octanoyl-CoA) (r), EC 2.3.1.9
   Acetyl-CoA + Octanoyl-CoA (n-C8:0CoA) <-> 3-Oxodecanoyl-CoA + CoA  (cytosol)
   Genes: YP_144157.1

19. 3-hydroxyacyl-CoA dehydrogenase (3-oxodecanoyl-CoA), EC 1.1.1.35
   3-Oxodecanoyl-CoA + H+ + NADH <-> (S)-3-Hydroxydecanoyl-CoA + NAD+  (cytosol)
   Genes: YP_144156.1 or YP_144528.1

20. 3-hydroxyacyl-CoA dehydratase (3-hydroxydecanoyl-CoA), EC 4.2.1.74
   (S)-3-Hydroxydecanoyl-CoA <-> Trans-Dec-2-enoyl-CoA + H2O  (cytosol)
   Genes: YP_143556.1 or YP_143816.1 or YP_144700.1

21. Acyl-CoA dehydrogenase (decanoyl-CoA), EC 1.3.99.3
   Decanoyl-CoA (n-C10:0CoA) + FAD <-> Trans-Dec-2-enoyl-CoA + FADH2  (cytosol)
   Genes: YP_144410.1 or YP_145355.1

22. 3-hydroxyacyl-CoA dehydrogenase (3-oxodecanoyl-CoA), EC 1.1.1.35
   (S)-3-Hydroxydecanoyl-CoA + NAD+ -> 3-Oxodecanoyl-CoA + H+ + NADH  (cytosol)
   Genes: YP_143957.1

23. Acetyl-CoA C-acyltransferase (dodecanoyl-CoA) (r), EC 2.3.1.9
   Acetyl-CoA + Dodecanoyl-CoA (n-C12:0CoA) <-> 3-Oxotetradecanoyl-CoA + CoA  (cytosol)
   Genes: YP_144157.1

24. 3-hydroxyacyl-CoA dehydrogenase (3-oxotetradecanoyl-CoA), EC 1.1.1.35
   3-Oxotetradecanoyl-CoA + H+ + NADH <-> (S)-3-Hydroxytetradecanoyl-CoA + NAD+  (cytosol)
   Genes: YP_144156.1 or YP_144528.1

25. 3-hydroxyacyl-CoA dehydratase (3-hydroxytetradecanoyl-CoA), EC 4.2.1.74
   (S)-3-Hydroxytetradecanoyl-CoA <-> H2O + Trans-Tetradec-2-enoyl-CoA  (cytosol)
   Genes: YP_143556.1 or YP_143816.1 or YP_144700.1

26. Acyl-CoA dehydrogenase (tetradecanoyl-CoA), EC 1.3.99.3
   FAD + Tetradecanoyl-CoA (n-C14:0CoA) <-> FADH2 + Trans-Tetradec-2-enoyl-CoA  (cytosol)
   Genes: YP_144410.1 or YP_145355.1

27. 3-cis-2-trans-enoyl-CoA isomerase, EC 5.3.3.8
   Tetradecenoyl-CoA (n-C14:1CoA) <-> Trans-Tetradec-2-enoyl-CoA  (cytosol)
   Genes: YP_143556.1 or YP_143816.1 or YP_144700.1

28. 3-hydroxyacyl-CoA dehydrogenase (3-oxotetradecanoyl-CoA), EC 1.1.1.35
   (S)-3-Hydroxytetradecanoyl-CoA + NAD+ -> 3-Oxotetradecanoyl-CoA + H+ + NADH  (cytosol)
   Genes: YP_143957.1

29. Acetyl-CoA C-acyltransferase (tetradecanoyl-CoA) (r), EC 2.3.1.9
   Acetyl-CoA + Tetradecanoyl-CoA (n-C14:0CoA) <-> 3-Oxohexadecanoyl-CoA + CoA  (cytosol)
   Genes: YP_144157.1

30. 3-hydroxyacyl-CoA dehydrogenase (3-oxohexadecanoyl-CoA), EC 1.1.1.35
   3-Oxohexadecanoyl-CoA + H+ + NADH <-> (S)-3-Hydroxyhexadecanoyl-CoA + NAD+  (cytosol)
   Genes: YP_144156.1 or YP_144528.1

31. 3-hydroxyacyl-CoA dehydratase (3-hydroxyhexadecanoyl-CoA), EC 4.2.1.74
   (S)-3-Hydroxyhexadecanoyl-CoA <-> H2O + Trans-Hexadec-2-enoyl-CoA  (cytosol)
   Genes: YP_143556.1 or YP_143816.1 or YP_144700.1

32. Acyl-CoA dehydrogenase (hexadecanoyl-CoA), EC 1.3.99.3
   FAD + Palmitoyl-CoA (n-C16:0CoA) <-> FADH2 + Trans-Hexadec-2-enoyl-CoA  (cytosol)
   Genes: YP_144410.1 or YP_145355.1

33. 3-cis-2-trans-enoyl-CoA isomerase, EC 5.3.3.8
   Hexadecenoyl-CoA (n-C16:1CoA) <-> Trans-Hexadec-2-enoyl-CoA  (cytosol)
   Genes: YP_143556.1 or YP_143816.1 or YP_144700.1

34. 3-hydroxyacyl-CoA dehydrogenase (3-oxohexadecanoyl-CoA), EC 1.1.1.35
   (S)-3-Hydroxyhexadecanoyl-CoA + NAD+ -> 3-Oxohexadecanoyl-CoA + H+ + NADH  (cytosol)
   Genes: YP_143957.1

35. Acetyl-CoA carboxylase, EC 6.4.1.2
   Acetyl-CoA + ATP + Bicarbonate -> ADP + H+ + Malonyl-CoA + Phosphate  (cytosol)
   Genes: YP_144389.1 and YP_144390.1 and YP_145033.1 and YP_145034.1

36. Malonyl-CoA-ACP transacylase, EC 2.3.1.86
   Acyl carrier protein + Malonyl-CoA <-> CoA + Malonyl-[acyl-carrier protein]  (cytosol)
   Genes: YP_143682.1 or (YP_143680.1 and YP_143682.1)

37. Beta-ketoacyl-ACP synthase, EC 2.3.1.86
   Acetyl-ACP + H+ + Malonyl-[acyl-carrier protein] -> Acyl carrier protein + Acetoacetyl-ACP + CO2  (cytosol)
   Genes: YP_143679.1 or YP_143683.1

38. Acetyl-CoA ACP transacylase, EC 2.3.1.86
   Acyl carrier protein + Acetyl-CoA <-> Acetyl-ACP + CoA  (cytosol)
   Genes: YP_143679.1 or YP_143683.1

39. Beta-ketoacyl-ACP synthase (2), EC 2.3.1.180
   Acetyl-CoA + H+ + Malonyl-[acyl-carrier protein] -> Acetoacetyl-ACP + CO2 + CoA  (cytosol)
   Genes: YP_143679.1 or YP_143683.1

40. 3-hydroxy-myristoyl-ACP synthesis
   Dodecanoyl-ACP (n-C12:0ACP) + 2 H+ + Malonyl-[acyl-carrier protein] + NADPH -> (R)-3-Hydroxytetradecanoyl-[acyl-carrier protein] + Acyl carrier protein + CO2 + NADP+  (cytosol)
   Genes: YP_143679.1 and YP_145255.1

41. Malonyl-ACP decarboxylase, EC 4.1.1.87
   H+ + Malonyl-[acyl-carrier protein] -> Acetyl-ACP + CO2  (cytosol)
   Genes: YP_143679.1 or YP_143683.1

42. Acyl-CoA dehydrogenase (dodecanoyl-CoA), EC 1.3.99.3
   Dodecanoyl-CoA (n-C12:0CoA) + FAD -> Trans-Dodec-2-enoyl-CoA + FADH2  (cytosol)
   Genes: YP_144410.1 or YP_145355.1

43. 3-hydroxyacyl-CoA dehydratase (3-hydroxydodecanoyl-CoA), EC 4.2.1.74
   (S)-3-Hydroxydodecanoyl-CoA <-> Trans-Dodec-2-enoyl-CoA + H2O  (cytosol)
   Genes: YP_143556.1 or YP_143816.1 or YP_144700.1

44. Acyl-CoA dehydrogenase (octadecanoyl-CoA)
   FAD + Stearoyl-CoA (n-C18:0CoA) <-> FADH2 + Trans-Octadec-2-enoyl-CoA  (cytosol)
   Genes: YP_144410.1 or YP_145355.1

45. 3-cis-2-trans-enoyl-CoA isomerase, EC 5.3.3.8
   Octadecenoyl-CoA (n-C18:1CoA) <-> Trans-Octadec-2-enoyl-CoA  (cytosol)
   Genes: YP_143556.1 or YP_143816.1 or YP_144700.1

46. 3-hydroxyacyl-CoA dehydratase (3-hydroxyoctadecanoyl-CoA), EC 4.2.1.134
   (S)-3-Hydroxyoctadecanoyl-CoA <-> H2O + Trans-Octadec-2-enoyl-CoA  (cytosol)
   Genes: YP_143556.1 or YP_143816.1 or YP_144700.1

47. 3-hydroxyacyl-CoA dehydrogenase (3-oxooctadecanoyl-CoA), peroxisomal, EC 1.1.1.35
   3-Oxooctadecanoyl-CoA + H+ + NADH <-> (S)-3-Hydroxyoctadecanoyl-CoA + NAD+  (cytosol)
   Genes: YP_144528.1

48. Acetyl-CoA C-acyltransferase (decanoyl-CoA) (r), EC 2.3.1.9
   3-Oxododecanoyl-CoA + CoA -> Acetyl-CoA + Decanoyl-CoA (n-C10:0CoA)  (cytosol)
   Genes: YP_144157.1

49. 3-hydroxyacyl-CoA dehydrogenase (3-oxododecanoyl-CoA), EC 1.1.1.35
   3-Oxododecanoyl-CoA + H+ + NADH <-> (S)-3-Hydroxydodecanoyl-CoA + NAD+  (cytosol)
   Genes: YP_144156.1 or YP_144528.1

50. 3-hydroxyacyl-CoA dehydrogenase (3-oxododecanoyl-CoA), EC 1.1.1.35
   (S)-3-Hydroxydodecanoyl-CoA + NAD+ -> 3-Oxododecanoyl-CoA + H+ + NADH  (cytosol)
   Genes: YP_143957.1

Subsystem: Membrane Lipid Metabolism